L-threonine biosynthesis in Deinococcus yavapaiensis KR-236

Class: Amino-acid biosynthesis. Proteins placed by automatic annotation (unreviewed entries).

Sub-pathway: L-threonine from L-aspartate
Step 1 of 5: aspartate kinase (EC 2.7.2.4). Genes: DES52_11058 (A0A318SKH2)
  L-aspartate + ATP = 4-phospho-L-aspartate + ADP [RHEA:23776]
Step 2 of 5: aspartate-semialdehyde dehydrogenase (EC 1.2.1.11). Genes: asd (DES52_10830, A0A318S8Z8)
  L-aspartate 4-semialdehyde + phosphate + NADP(+) = 4-phospho-L-aspartate + NADPH + H(+) [RHEA:24284]
Step 3 of 5: homoserine dehydrogenase (EC 1.1.1.3). Genes: DES52_109173 (A0A318S4N9)
  L-homoserine + NADP(+) = L-aspartate 4-semialdehyde + NADPH + H(+) [RHEA:15761]
Step 4 of 5: homoserine kinase (EC 2.7.1.39). Genes: thrB (DES52_10665, A0A318SAA2)
  L-homoserine + ATP = O-phospho-L-homoserine + ADP + H(+) [RHEA:13985]
Step 5 of 5: threonine synthase (EC 4.2.3.1). Genes: DES52_10666 (A0A318S713)
  O-phospho-L-homoserine + H2O = L-threonine + phosphate [RHEA:10840]
